A KEGG organism pathway
Organism: Methylomonas sp. LW13 (Prokaryotes > Bacteria > other Gammaproteobacteria > Methylomonas)
Genes are placed on KEGG's reference pathway by orthology. The organism may not use every step.

Reactions
- UDP-N-acetyl-alpha-D-glucosamine => UDP-N-acetyl-3-(1-carboxyvinyl)-D-glucosamine. Phosphoenolpyruvate + UDP-N-acetyl-alpha-D-glucosamine <=> UDP-N-acetyl-3-(1-carboxyvinyl)-D-glucosamine + Orthophosphate (R00660, EC 2.5.1.7). Catalysed by UDP-N-acetylglucosamine 1-carboxyvinyltransferase: murA (U737_21595).
- UDP-N-acetyl-3-(1-carboxyvinyl)-D-glucosamine => UDP-N-acetylmuramate. UDP-N-acetylmuramate + NAD+ <=> UDP-N-acetyl-3-(1-carboxyvinyl)-D-glucosamine + NADH + H+ (R03191, EC 1.3.1.98). Catalysed by UDP-N-acetylmuramate dehydrogenase: murB (U737_22735).
- UDP-N-acetylmuramate => UDP-N-acetylmuramoyl-L-alanine. ATP + UDP-N-acetylmuramate + L-Alanine <=> ADP + Orthophosphate + UDP-N-acetylmuramoyl-L-alanine (R03193, EC 6.3.2.8). Catalysed by UDP-N-acetylmuramate--alanine ligase: U737_22730.
- UDP-N-acetylmuramoyl-L-alanine => UDP-N-acetylmuramoyl-L-alanyl-D-glutamate. ATP + UDP-N-acetylmuramoyl-L-alanine + D-Glutamate <=> ADP + Orthophosphate + UDP-N-acetylmuramoyl-L-alanyl-D-glutamate (R02783, EC 6.3.2.9). Catalysed by UDP-N-acetylmuramoylalanine--D-glutamate ligase: U737_22715.
- UDP-N-acetylmuramoyl-L-alanyl-gamma-D-glutamyl-L-lysine + D-Alanyl-D-alanine => UDPMurNAc(oyl-L-Ala-D-gamma-Glu-L-Lys-D-Ala-D-Ala). ATP + UDP-N-acetylmuramoyl-L-alanyl-gamma-D-glutamyl-L-lysine + D-Alanyl-D-alanine <=> ADP + Orthophosphate + UDPMurNAc(oyl-L-Ala-D-gamma-Glu-L-Lys-D-Ala-D-Ala) (R04573, EC 6.3.2.10). Catalysed by UDP-N-acetylmuramoyl-tripeptide--D-alanyl-D-alanine ligase: murF (U737_22705).
- UDPMurNAc(oyl-L-Ala-D-gamma-Glu-L-Lys-D-Ala-D-Ala) + di-trans,poly-cis-Undecaprenyl phosphate => MurAc(oyl-L-Ala-D-gamma-Glu-L-Lys-D-Ala-D-Ala)-diphospho-undecaprenol. UDPMurNAc(oyl-L-Ala-D-gamma-Glu-L-Lys-D-Ala-D-Ala) + di-trans,poly-cis-Undecaprenyl phosphate <=> UMP + MurAc(oyl-L-Ala-D-gamma-Glu-L-Lys-D-Ala-D-Ala)-diphospho-undecaprenol (R05629, EC 2.7.8.13). Catalysed by phospho-N-acetylmuramoyl-pentapeptide-transferase: U737_22710.
- MurAc(oyl-L-Ala-D-gamma-Glu-L-Lys-D-Ala-D-Ala)-diphospho-undecaprenol => Undecaprenyl-diphospho-N-acetylmuramoyl-(N-acetylglucosamine)-L-alanyl-gamma-D-glutamyl-L-lysyl-D-alanyl-D-alanine. MurAc(oyl-L-Ala-D-gamma-Glu-L-Lys-D-Ala-D-Ala)-diphospho-undecaprenol + UDP-N-acetyl-alpha-D-glucosamine <=> Undecaprenyl-diphospho-N-acetylmuramoyl-(N-acetylglucosamine)-L-alanyl-gamma-D-glutamyl-L-lysyl-D-alanyl-D-alanine + UDP (R05662, EC 2.4.1.227). Catalysed by UDP-N-acetylglucosamine--N-acetylmuramyl-(pentapeptide) pyrophosphoryl-undecaprenol N-acetylglucosamine transferase: murG (U737_22725).
- UDP-N-acetylmuramoyl-L-alanyl-D-glutamate => UDP-N-acetylmuramoyl-L-alanyl-gamma-D-glutamyl-meso-2,6-diaminopimelate. ATP + UDP-N-acetylmuramoyl-L-alanyl-D-glutamate + meso-2,6-Diaminoheptanedioate <=> ADP + Orthophosphate + UDP-N-acetylmuramoyl-L-alanyl-gamma-D-glutamyl-meso-2,6-diaminopimelate (R02788, EC 6.3.2.13). Catalysed by UDP-N-acetylmuramoyl-L-alanyl-D-glutamate--2,6-diaminopimelate ligase: U737_22700.
- UDP-N-acetylmuramoyl-L-alanyl-gamma-D-glutamyl-meso-2,6-diaminopimelate + D-Alanyl-D-alanine => UDP-N-acetylmuramoyl-L-alanyl-D-glutamyl-6-carboxy-L-lysyl-D-alanyl-D-alanine. ATP + UDP-N-acetylmuramoyl-L-alanyl-gamma-D-glutamyl-meso-2,6-diaminopimelate + D-Alanyl-D-alanine <=> ADP + Orthophosphate + UDP-N-acetylmuramoyl-L-alanyl-D-glutamyl-6-carboxy-L-lysyl-D-alanyl-D-alanine (R04617, EC 6.3.2.10). Catalysed by UDP-N-acetylmuramoyl-tripeptide--D-alanyl-D-alanine ligase: murF.
- UDP-N-acetylmuramoyl-L-alanyl-D-glutamyl-6-carboxy-L-lysyl-D-alanyl-D-alanine + di-trans,poly-cis-Undecaprenyl phosphate => Undecaprenyl-diphospho-N-acetylmuramoyl-L-alanyl-D-glutamyl-meso-2,6-diaminopimeloyl-D-alanyl-D-alanine. UDP-N-acetylmuramoyl-L-alanyl-D-glutamyl-6-carboxy-L-lysyl-D-alanyl-D-alanine + di-trans,poly-cis-Undecaprenyl phosphate <=> UMP + Undecaprenyl-diphospho-N-acetylmuramoyl-L-alanyl-D-glutamyl-meso-2,6-diaminopimeloyl-D-alanyl-D-alanine (R05630, EC 2.7.8.13). Catalysed by phospho-N-acetylmuramoyl-pentapeptide-transferase: U737_22710.
- Undecaprenyl-diphospho-N-acetylmuramoyl-L-alanyl-D-glutamyl-meso-2,6-diaminopimeloyl-D-alanyl-D-alanine => Undecaprenyl-diphospho-N-acetylmuramoyl-(N-acetylglucosamine)-L-alanyl-D-glutamyl-meso-2,6-diaminopimeloyl-D-alanyl-D-alanine. Undecaprenyl-diphospho-N-acetylmuramoyl-L-alanyl-D-glutamyl-meso-2,6-diaminopimeloyl-D-alanyl-D-alanine + UDP-N-acetyl-alpha-D-glucosamine <=> Undecaprenyl-diphospho-N-acetylmuramoyl-(N-acetylglucosamine)-L-alanyl-D-glutamyl-meso-2,6-diaminopimeloyl-D-alanyl-D-alanine + UDP (R05032, EC 2.4.1.227). Catalysed by UDP-N-acetylglucosamine--N-acetylmuramyl-(pentapeptide) pyrophosphoryl-undecaprenol N-acetylglucosamine transferase: murG.
- UDP-N-acetyl-3-(1-carboxyvinyl)-D-glucosamine => UDP-N-acetylmuramate. UDP-N-acetylmuramate + NADP+ <=> UDP-N-acetyl-3-(1-carboxyvinyl)-D-glucosamine + NADPH + H+ (R03192, EC 1.3.1.98). Catalysed by UDP-N-acetylmuramate dehydrogenase: murB.
- D-Alanine <=> D-Alanyl-D-alanine. ATP + 2 D-Alanine <=> ADP + Orthophosphate + D-Alanyl-D-alanine (R01150, EC 6.3.2.4). Catalysed by D-alanine-D-alanine ligase: U737_22740.
- trans,trans-Farnesyl diphosphate => di-trans,poly-cis-Undecaprenyl diphosphate. trans,trans-Farnesyl diphosphate + 8 Isopentenyl diphosphate <=> di-trans,poly-cis-Undecaprenyl diphosphate + 8 Diphosphate (R06447, EC 2.5.1.31). Catalysed by undecaprenyl diphosphate synthase: U737_13475.
- di-trans,poly-cis-Undecaprenyl diphosphate => di-trans,poly-cis-Undecaprenyl phosphate. di-trans,poly-cis-Undecaprenyl diphosphate + H2O <=> di-trans,poly-cis-Undecaprenyl phosphate + Orthophosphate (R05627, EC 3.6.1.27). Catalysed by undecaprenyl-diphosphatase: U737_01385; undecaprenyl-diphosphatase: U737_20975.

Other genes on the map
- U737_01130: monofunctional biosynthetic peptidoglycan transglycosylase [K03814; EC 2.4.99.28]
- U737_22620: penicillin-binding protein 1A [K05366; EC 2.4.99.28, 3.4.16.4]
- mrcB (U737_07280): penicillin-binding protein 1B [K05365; EC 2.4.99.28, 3.4.16.4]
- ftsW (U737_22720): putative lipid II flippase FtsW [K03588; EC 2.4.99.28]
- rodA (U737_03865): rod shape-determining protein RodA [K05837; EC 2.4.99.28]
- mrdA (U737_03860): penicillin-binding protein 2 [K05515; EC 3.4.16.4]
- U737_22695: penicillin-binding protein 2 [K03587; EC 3.4.16.4]
- U737_18610: D-alanyl-D-alanine carboxypeptidase [K07258; EC 3.4.16.4]
- U737_19265: D-alanyl-D-alanine carboxypeptidase [K07258; EC 3.4.16.4]
- U737_11150: D-alanyl-D-alanine carboxypeptidase family protein [K07260; EC 3.4.17.14]

The pathway described above: Peptidoglycan biosynthesis - Methylomonas sp. LW13
KEGG pathway metl00550
Class: Metabolism > Glycan biosynthesis and metabolism
